Isopentenyl diphosphate biosynthesis via DXP pathway in Mycolicibacterium iranicum

Class: Isoprenoid biosynthesis. Proteins placed by automatic annotation (unreviewed entries).

Sub-pathway: isopentenyl diphosphate from 1-deoxy-D-xylulose 5-phosphate
Step 1 of 6: 1-deoxy-D-xylulose-5-phosphate reductoisomerase (EC 1.1.1.267). Genes: dxr (FHR72_001522, A0A839Q598)
  2-C-methyl-D-erythritol 4-phosphate + NADP(+) = 1-deoxy-D-xylulose 5-phosphate + NADPH + H(+) [RHEA:13717]
Step 3 of 6: 4-(cytidine 5'-diphospho)-2-C-methyl-D-erythritol kinase (EC 2.7.1.148). Genes: ispE (FHR72_002492, A0A839Q549)
  4-CDP-2-C-methyl-D-erythritol + ATP = 4-CDP-2-C-methyl-D-erythritol 2-phosphate + ADP + H(+) [RHEA:18437]
Step 4 of 6: 2-C-methyl-D-erythritol 2,4-cyclodiphosphate synthase (EC 4.6.1.12). Genes: ispF (FHR72_003575, A0A839Q7V8)
  4-CDP-2-C-methyl-D-erythritol 2-phosphate = 2-C-methyl-D-erythritol 2,4-cyclic diphosphate + CMP [RHEA:23864]
Step 5 of 6: (E)-4-hydroxy-3-methylbut-2-enyl-diphosphate synthase (flavodoxin) (EC 1.17.7.3). Genes: ispG (FHR72_001524, A0A839Q751)
  (2E)-4-hydroxy-3-methylbut-2-enyl diphosphate + oxidized [flavodoxin] + H2O + 2 H(+) = 2-C-methyl-D-erythritol 2,4-cyclic diphosphate + reduced [flavodoxin] [RHEA:43604]
Step 6 of 6: 4-hydroxy-3-methylbut-2-enyl diphosphate reductase (EC 1.17.7.4). Genes: ispH (FHR72_004692, A0A839QFA4)
  isopentenyl diphosphate + 2 oxidized [2Fe-2S]-[ferredoxin] + H2O = (2E)-4-hydroxy-3-methylbut-2-enyl diphosphate + 2 reduced [2Fe-2S]-[ferredoxin] + 2 H(+) [RHEA:24488]
  dimethylallyl diphosphate + 2 oxidized [2Fe-2S]-[ferredoxin] + H2O = (2E)-4-hydroxy-3-methylbut-2-enyl diphosphate + 2 reduced [2Fe-2S]-[ferredoxin] + 2 H(+) [RHEA:24825]
